One subsystem of EMBL GEMs Haemophilus parasuis SH0165, a genome-scale metabolic model of Haemophilus parasuis SH0165: 3 reactions and 3 genes.
The model file names no subsystems; reactions are grouped by the subsystem or pathway that their identifiers have in BiGG, VMH, KEGG or MetaCyc, so a group may be only a fragment of its pathway.

reaction | equation | compartment | EC | gene rule | PMID
Methylglyoxal synthase | Dihydroxyacetone phosphate → Methylglyoxal + Phosphate | cytosol | 4.2.3.3 | none (spontaneous) | -
Lactoylglutathione lyase | Reduced glutathione + Methylglyoxal → (R)-S-Lactoylglutathione | cytosol | 4.4.1.5 | gloA [WP_005710446_1] | -
Hydroxyacylglutathione hydrolase | H2O + (R)-S-Lactoylglutathione → Reduced glutathione + H+ + D-Lactate | cytosol | 3.1.2.6 | gloB [WP_010786128_1] or WP_015940149.1 | -

Subsystem: Methylglyoxal Metabolism